Glutamate metabolism in Lelliottia amnigena
Subsystem of Lelliottia_amnigena_S16_bc16_testmultiplegenomes (TheMEMOLab/SalmonMicrobialGenomeAtlas_SMGA), a genome-scale metabolic model of Lelliottia amnigena. It holds 9 reactions and 14 genes.

- D-Glutamate ⇌ L-glutamate in the cytosol. glutamate racemase (EC 5.1.1.3), encoded by Lelliottia_amnigena_S16_bc16__testmultiplegenomes.RAST.CDS.2549.
- 4-Aminobutanoate + 2-Oxoglutarate ⇌ L-glutamate + Succinic semialdehyde in the cytosol. 4-aminobutyrate transaminase, encoded by Lelliottia_amnigena_S16_bc16__testmultiplegenomes.RAST.CDS.2723.
- 2-Oxoglutarate + L-alanine ⇌ L-glutamate + Pyruvate in the cytosol. L-Alanine Transaminase (EC 2.6.1.2), encoded by Lelliottia_amnigena_S16_bc16__testmultiplegenomes.RAST.CDS.3840 or Lelliottia_amnigena_S16_bc16__testmultiplegenomes.RAST.CDS.3921.
- ATP + L-glutamate + Ammonium → ADP + L-glutamine + H+ + phosphate in the cytosol. Glutamine Synthetase (EC 6.3.1.2), encoded by Lelliottia_amnigena_S16_bc16__testmultiplegenomes.RAST.CDS.2453.
- L-glutamine + H2O → L-glutamate + Ammonium in the cytosol. glutaminase (EC 1.4.1.13, 1.4.7.1, 3.5.1.2), encoded by Lelliottia_amnigena_S16_bc16__testmultiplegenomes.RAST.CDS.47 or Lelliottia_amnigena_S16_bc16__testmultiplegenomes.RAST.CDS.1726 or Lelliottia_amnigena_S16_bc16__testmultiplegenomes.RAST.CDS.1727.
- L-glutamate + H2O + NADP+ ⇌ 2-Oxoglutarate + H+ + NADPH + Ammonium in the cytosol. glutamate dehydrogenase (NADP) (EC 1.4.1.13, 1.4.1.3, 1.4.1.4), encoded by (Lelliottia_amnigena_S16_bc16__testmultiplegenomes.RAST.CDS.2959 or Lelliottia_amnigena_S16_bc16__testmultiplegenomes.RAST.CDS.2958 or Lelliottia_amnigena_S16_bc16__testmultiplegenomes.RAST.CDS.2957) or Lelliottia_amnigena_S16_bc16__testmultiplegenomes.RAST.CDS.2956 or Lelliottia_amnigena_S16_bc16__testmultiplegenomes.RAST.CDS.570.
- 2 L-glutamate + NADP+ ⇌ 2-Oxoglutarate + L-glutamine + H+ + NADPH in the cytosol. L-Glutamate:NADP+ oxidoreductase (transaminating), encoded by Lelliottia_amnigena_S16_bc16__testmultiplegenomes.RAST.CDS.2956 and (Lelliottia_amnigena_S16_bc16__testmultiplegenomes.RAST.CDS.2958 or Lelliottia_amnigena_S16_bc16__testmultiplegenomes.RAST.CDS.2959 or Lelliottia_amnigena_S16_bc16__testmultiplegenomes.RAST.CDS.2957).
- 1-Pyrroline-5-carboxylate + 2 H2O + NADP+ ⇌ L-glutamate + H+ + NADPH in the cytosol. (S)-1-pyrroline-5-carboxylate:NADP+ oxidoreductase, encoded by Lelliottia_amnigena_S16_bc16__testmultiplegenomes.RAST.CDS.750.
- L-Glutamate 5-semialdehyde + H2O + NAD+ → L-glutamate + 2 H+ + NADH in the cytosol. 1-pyrroline-5-carboxylate dehydrogenase (EC 1.2.1.88, 1.5.1.12), encoded by Lelliottia_amnigena_S16_bc16__testmultiplegenomes.RAST.CDS.750.